RNA processing
Oropetium thomaeum, MapMan bin assignment (PLAZA 5.0)

Identifier: 16
Child terms with annotated genes: RNA processing > RNA 5'-end capping (5); RNA processing > messenger ribonucleoparticle (mRNP) export (28); RNA processing > organelle machinery (129); RNA processing > pre-mRNA splicing (139); RNA processing > RNA 3'-end processing (34); RNA processing > RNA surveillance (51); RNA processing > RNA modification (100); RNA processing > ribonuclease activities (15); RNA processing > RNA chaperone activities (6); RNA processing > mRNA sequestration (26); RNA processing > mRNA silencing (29)

RNA processing > RNA 5'-end capping (5):
Ot_Chr1_g02742, Ot_Chr1_gn30506, Ot_Chr4_g01298, Ot_Chr6_g12158, Ot_Chr9_g23259

RNA processing > messenger ribonucleoparticle (mRNP) export (28):
Ot_Chr3_g09635 Ot_Chr2_gn33156 Ot_Chr6_g02037 Ot_Chr3_gn34211 Ot_Chr4_g00897 Ot_Chr7_g10165 Ot_Chr2_g16008 Ot_Chr1_g02862 Ot_Chr9_g02279 Ot_Chr2_g05991 Ot_Chr1_g26396 Ot_Chr5_g04075 Ot_Chr5_g03096 Ot_Chr7_g24391 Ot_Chr5_g04865 Ot_Chr4_g21394 Ot_Chr4_g00946 Ot_Chr1_g02654 Ot_Chr3_g09051 Ot_Chr9_g02434 Ot_Chr4_g00129 Ot_Chr3_g22291 Ot_Chr4_g01350 Ot_Chr7_g10360 Ot_Chr1_g21035
Ot_Chr1_g04321 Ot_Chr4_g21326 Ot_Chr2_g05905

RNA processing > organelle machinery (129):
Ot_Chr1_g18951, Ot_Chr3_g22334, Ot_Chr1_g11384, Ot_Un66_gn41077, Ot_Chr2_g06364, Ot_Chr4_g08486, Ot_Chr2_g22223, Ot_Chr4_g07766, Ot_Chr2_gn32560, Ot_Chr3_g19433, Ot_Chr3_g18002, Ot_Chr6_g26187, Ot_Chr10_g25591, Ot_Chr7_g10228, Ot_Chr7_g22525, Ot_Chr2_g10882, Ot_Chr3_g09634, Ot_Chr3_g22972, Ot_Chr9_g13829, Ot_Chr3_g25060, Ot_Chr9_g14771, Ot_Chr7_gn37697, Ot_Chr1_g21749, Ot_Chr3_g09999, Ot_Chr1_g09316,
Ot_Chr4_g23586, Ot_Chr4_g19683, Ot_Chr9_g14498, Ot_Chr7_g04761, Ot_Chr1_g19101, Ot_Chr4_g01342, Ot_Chr6_gn36869, Ot_Chr3_g11886, Ot_Chr1_g19328, Ot_Chr3_g11874, Ot_Chr4_gn35552, Ot_Chr1_g26604, Ot_Chr3_g09054, Ot_Chr9_g14061, Ot_Chr5_gn36033, Ot_Chr5_gn36022, Ot_Chr4_g08042, Ot_Chr7_g10256, Ot_Chr7_gn37731, Ot_Chr10_g16937, Ot_Chr3_g11515, Ot_Chr7_gn38067, Ot_Chr5_g15516, Ot_Chr5_g03674, Ot_Chr1_g04344,
Ot_Chr4_g07796, Ot_Chr9_g02349, Ot_Chr9_g23238, Ot_Chr7_gn37881, Ot_Chr6_g01535, Ot_Chr5_g03837, Ot_Chr2_gn32292, Ot_Chr7_g09538, Ot_Chr5_g03989, Ot_Chr1_g21140, Ot_Chr4_g25164, Ot_Chr3_g07275, Ot_Chr10_g18224, Ot_Chr4_g00512, Ot_Chr9_gn39409, Ot_Chr3_g23924, Ot_Chr3_g11626, Ot_Chr2_g06255, Ot_Chr1_gn31605, Ot_Chr4_gn35034, Ot_Chr5_gn36053, Ot_Chr1_gn30772, Ot_Chr9_g23335, Ot_Chr2_g10881, Ot_Chr7_g16761,
Ot_Chr1_gn30654, Ot_Chr4_g08010, Ot_Chr9_g14044, Ot_Chr6_g22740, Ot_Chr2_g15830, Ot_Chr3_g18643, Ot_Chr3_g07238, Ot_Chr7_g13579, Ot_Chr6_g22713, Ot_Chr1_g11471, Ot_Chr3_g12427, Ot_Chr9_g23655, Ot_Chr4_g23561, Ot_Chr3_g18852, Ot_Chr1_g21236, Ot_Chr9_g14665, Ot_Chr3_g12438, Ot_Chr3_g12782, Ot_Chr5_g05129, Ot_Chr6_g20817, Ot_Chr3_g07039, Ot_Chr9_g23333, Ot_Chr10_g26480, Ot_Chr2_g06571, Ot_Chr2_g23445,
Ot_Chr2_g17692, Ot_Chr3_g22968, Ot_Chr3_gn34753, Ot_Chr6_g01599, Ot_Chr7_g16709, Ot_Chr4_g00241, Ot_Chr2_g06395, Ot_Chr3_g18669, Ot_Chr3_gn34034, Ot_Chr7_gn37810, Ot_Chr1_g18953, Ot_Chr6_g23868, Ot_Chr1_g02505, Ot_Chr9_gn39268, Ot_Chr1_g04423, Ot_Chr6_g01604, Ot_Chr9_gn39761, Ot_Chr3_g22267, Ot_Chr7_g13576, Ot_Chr2_g06060, Ot_Chr10_gn30136, Ot_Chr1_g21069, Ot_Chr1_gn30695, Ot_Chr1_g20048, Ot_Chr5_g03809,
Ot_Chr10_g17078, Ot_Chr1_g04147, Ot_Chr6_g01695, Ot_Chr1_gn31466

RNA processing > pre-mRNA splicing (139):
Ot_Chr10_g17024, Ot_Chr10_g17054, Ot_Chr10_g18221, Ot_Chr10_g24004, Ot_Chr10_g24037, Ot_Chr10_g24976, Ot_Chr10_g26042, Ot_Chr10_gn30233, Ot_Chr1_g02684, Ot_Chr1_g02703, Ot_Chr1_g04280, Ot_Chr1_g09366, Ot_Chr1_g11463, Ot_Chr1_g14208, Ot_Chr1_g14236, Ot_Chr1_g14325, Ot_Chr1_g19156, Ot_Chr1_g19811, Ot_Chr1_g19823, Ot_Chr1_g19921, Ot_Chr1_g19963, Ot_Chr1_g25705, Ot_Chr1_g25717, Ot_Chr1_g25729, Ot_Chr1_gn30824,
Ot_Chr1_gn31212, Ot_Chr1_gn31343, Ot_Chr1_gn31421, Ot_Chr1_gn31623, Ot_Chr1_gn31651, Ot_Chr1_gn31708, Ot_Chr2_g05494, Ot_Chr2_g06468, Ot_Chr2_g06711, Ot_Chr2_g10691, Ot_Chr2_g16075, Ot_Chr2_g16187, Ot_Chr2_g16351, Ot_Chr2_g17278, Ot_Chr2_g17393, Ot_Chr2_g17476, Ot_Chr2_gn32350, Ot_Chr2_gn32550, Ot_Chr2_gn32734, Ot_Chr2_gn32895, Ot_Chr3_g07030, Ot_Chr3_g07152, Ot_Chr3_g07295, Ot_Chr3_g09676, Ot_Chr3_g09684,
Ot_Chr3_g09728, Ot_Chr3_g09756, Ot_Chr3_g11661, Ot_Chr3_g11674, Ot_Chr3_g12544, Ot_Chr3_g12635, Ot_Chr3_g12708, Ot_Chr3_g12853, Ot_Chr3_g13160, Ot_Chr3_g17822, Ot_Chr3_g18690, Ot_Chr3_g18798, Ot_Chr3_g19501, Ot_Chr3_g22271, Ot_Chr3_g22973, Ot_Chr3_gn33858, Ot_Chr3_gn34259, Ot_Chr3_gn34521, Ot_Chr4_g00469, Ot_Chr4_g00495, Ot_Chr4_g00656, Ot_Chr4_g00657, Ot_Chr4_g00721, Ot_Chr4_g00763, Ot_Chr4_g00778,
Ot_Chr4_g01049, Ot_Chr4_g01137, Ot_Chr4_g01192, Ot_Chr4_g01203, Ot_Chr4_g01295, Ot_Chr4_g01363, Ot_Chr4_g07412, Ot_Chr4_g08047, Ot_Chr4_g19676, Ot_Chr4_g19688, Ot_Chr4_g19717, Ot_Chr4_g19765, Ot_Chr4_g21361, Ot_Chr4_g23545, Ot_Chr4_g23567, Ot_Chr4_g25129, Ot_Chr4_g25864, Ot_Chr4_gn34894, Ot_Chr5_g03884, Ot_Chr5_g04075, Ot_Chr5_g05205, Ot_Chr5_g05212, Ot_Chr5_g05234, Ot_Chr5_g15357, Ot_Chr5_gn35951,
Ot_Chr5_gn36054, Ot_Chr5_gn36317, Ot_Chr5_gn36484, Ot_Chr6_g01976, Ot_Chr6_g01977, Ot_Chr6_g08793, Ot_Chr6_g08811, Ot_Chr6_g08890, Ot_Chr6_g08892, Ot_Chr6_g12096, Ot_Chr6_g12323, Ot_Chr6_g20746, Ot_Chr6_g20782, Ot_Chr6_g22747, Ot_Chr6_g23869, Ot_Chr6_g27714, Ot_Chr6_gn36862, Ot_Chr7_g09529, Ot_Chr7_g13225, Ot_Chr7_g13427, Ot_Chr7_g27477, Ot_Chr7_gn37913, Ot_Chr9_g02193, Ot_Chr9_g02247, Ot_Chr9_g02316,
Ot_Chr9_g02412, Ot_Chr9_g13694, Ot_Chr9_g14568, Ot_Chr9_g14660, Ot_Chr9_g23173, Ot_Chr9_g23184, Ot_Chr9_g23274, Ot_Chr9_gn39309, Ot_Chr9_gn39346, Ot_Chr9_gn39582, Ot_Chr9_gn39594, Ot_Un125_g26831, Ot_Un1_g16471, Ot_Un98_gn41173

RNA processing > RNA 3'-end processing (34):
Ot_Chr1_g04268, Ot_Chr1_g18902, Ot_Chr1_g18959, Ot_Chr1_g20066, Ot_Chr1_g25828, Ot_Chr2_g06015, Ot_Chr2_g06327, Ot_Chr2_g06352, Ot_Chr2_g10851, Ot_Chr2_g15590, Ot_Chr2_g17640, Ot_Chr2_gn32516, Ot_Chr3_g06851, Ot_Chr3_g11513, Ot_Chr3_g13151, Ot_Chr3_g19428, Ot_Chr3_g26363, Ot_Chr3_gn34414, Ot_Chr4_g00933, Ot_Chr4_g07410, Ot_Chr4_g23564, Ot_Chr4_gn35032, Ot_Chr4_gn35427, Ot_Chr5_g03538, Ot_Chr5_g14078,
Ot_Chr6_g01516, Ot_Chr6_g26186, Ot_Chr7_g10117, Ot_Chr7_g10158, Ot_Chr7_g13184, Ot_Chr9_g02368, Ot_Chr9_g14063, Ot_Chr9_g20329, Ot_Un30_g28108

RNA processing > RNA surveillance (51):
Ot_Chr1_g02871, Ot_Chr1_g04248, Ot_Chr1_g04628, Ot_Chr1_g09229, Ot_Chr1_g09419, Ot_Chr1_g14394, Ot_Chr1_g19197, Ot_Chr1_g20005, Ot_Chr1_g20942, Ot_Chr1_g22044, Ot_Chr1_g27627, Ot_Chr1_gn30672, Ot_Chr1_gn30866, Ot_Chr1_gn31040, Ot_Chr2_g10928, Ot_Chr2_g15811, Ot_Chr2_g15838, Ot_Chr2_g15965, Ot_Chr2_g22225, Ot_Chr2_gn32417, Ot_Chr2_gn32659, Ot_Chr3_g06910, Ot_Chr3_g09675, Ot_Chr3_g11640, Ot_Chr3_g11708,
Ot_Chr3_g12645, Ot_Chr3_g17920, Ot_Chr3_gn33983, Ot_Chr3_gn34130, Ot_Chr4_g00186, Ot_Chr4_g07845, Ot_Chr4_g08303, Ot_Chr4_g23573, Ot_Chr4_gn35267, Ot_Chr4_gn35328, Ot_Chr4_gn35330, Ot_Chr5_g03368, Ot_Chr5_g03509, Ot_Chr5_g03885, Ot_Chr5_g03924, Ot_Chr5_g05035, Ot_Chr5_g05192, Ot_Chr6_g01568, Ot_Chr6_g02088, Ot_Chr6_g12127, Ot_Chr6_g22731, Ot_Chr7_g10457, Ot_Chr7_g13453, Ot_Chr7_g24446, Ot_Chr9_g14065,
Ot_Un117_g25813

RNA processing > RNA modification (100):
Ot_Chr5_g05137, Ot_Chr4_g01273, Ot_Chr2_g17392, Ot_Chr6_g08929, Ot_Chr5_g03021, Ot_Chr3_g22239, Ot_Chr2_g10750, Ot_Chr3_g11598, Ot_Chr10_gn30152, Ot_Chr1_gn30666, Ot_Chr4_g01175, Ot_Chr6_gn37215, Ot_Chr7_g10470, Ot_Chr1_g20980, Ot_Chr4_g00076, Ot_Chr4_g00981, Ot_Chr2_gn32183, Ot_Chr2_gn32319, Ot_Chr2_g06539, Ot_Chr1_g21165, Ot_Chr1_g19184, Ot_Chr2_g06538, Ot_Chr10_g18127, Ot_Chr9_g14685, Ot_Chr6_gn37113,
Ot_Chr9_g23212, Ot_Un1_g16398, Ot_Chr1_g04301, Ot_Chr9_g14769, Ot_Chr3_g23919, Ot_Chr7_g09547, Ot_Chr7_g26450, Ot_Chr3_gn33781, Ot_Chr10_g23996, Ot_Chr1_g04554, Ot_Chr5_gn36266, Ot_Chr4_g07547, Ot_Chr1_g19979, Ot_Chr3_g22924, Ot_Un150_gn40244, Ot_Chr1_g26887, Ot_Chr2_g15673, Ot_Chr2_g05835, Ot_Chr3_g07382, Ot_Chr5_g03173, Ot_Chr1_g11451, Ot_Chr1_g21186, Ot_Chr2_gn32735, Ot_Chr1_g11270, Ot_Chr7_g26953,
Ot_Chr4_g00131, Ot_Chr7_g13272, Ot_Chr4_g26684, Ot_Chr6_g12196, Ot_Chr5_g03487, Ot_Chr4_g19700, Ot_Chr7_gn37916, Ot_Chr9_g23641, Ot_Chr1_gn30527, Ot_Chr4_g23689, Ot_Chr6_g25634, Ot_Chr6_g20870, Ot_Chr7_g10469, Ot_Chr7_g21982, Ot_Chr4_g00846, Ot_Chr3_g13072, Ot_Chr9_g14508, Ot_Chr1_g09348, Ot_Chr3_gn34022, Ot_Chr10_g18209, Ot_Chr2_g06235, Ot_Chr1_gn30839, Ot_Chr9_gn39508, Ot_Chr4_g21341, Ot_Chr4_g07558,
Ot_Chr9_g20356, Ot_Chr10_g21870, Ot_Chr4_g00421, Ot_Chr2_g06244, Ot_Chr4_g00046, Ot_Chr1_g11099, Ot_Chr7_gn37617, Ot_Chr3_g07089, Ot_Chr7_g23008, Ot_Chr2_g23397, Ot_Chr1_g04222, Ot_Chr6_g01376, Ot_Chr6_g26151, Ot_Chr7_g10526, Ot_Chr2_g16368, Ot_Chr10_g17079, Ot_Chr4_g21271, Ot_Chr5_gn36322, Ot_Chr9_g02239, Ot_Chr2_g06677, Ot_Chr6_g23857, Ot_Chr5_gn36300, Ot_Chr6_g01916, Ot_Chr6_g08825, Ot_Chr2_g15928

RNA processing > ribonuclease activities (15):
Ot_Chr2_g27341, Ot_Chr1_g24924, Ot_Chr1_gn31275, Ot_Chr4_g07478, Ot_Chr3_g10050, Ot_Chr6_g08612, Ot_Chr7_g10423, Ot_Chr3_g22273, Ot_Chr6_g08983, Ot_Chr5_g04819, Ot_Chr2_g05543, Ot_Chr6_g24287, Ot_Chr3_g17783, Ot_Chr1_g19119, Ot_Chr2_gn32111

RNA processing > RNA chaperone activities (6):
Ot_Chr1_g02723, Ot_Chr1_g11112, Ot_Chr4_g08189, Ot_Chr1_gn31411, Ot_Chr7_g23054, Ot_Chr6_g12005

RNA processing > mRNA sequestration (26):
Ot_Chr7_g16829, Ot_Chr1_g11225, Ot_Chr1_gn31669, Ot_Chr9_g14772, Ot_Chr1_g11305, Ot_Chr2_g10966, Ot_Chr5_g15413, Ot_Chr4_g00235, Ot_Chr4_g25110, Ot_Chr6_g01758, Ot_Chr4_gn35486, Ot_Chr7_g21938, Ot_Chr6_g20752, Ot_Chr5_gn36350, Ot_Chr6_gn36896, Ot_Chr7_g16765, Ot_Chr6_g08849, Ot_Chr2_g05652, Ot_Chr5_g03620, Ot_Chr9_g14055, Ot_Chr4_g26850, Ot_Chr10_g24073, Ot_Chr7_g10272, Ot_Chr10_g24151, Ot_Chr7_g13471,
Ot_Chr3_g09987

RNA processing > mRNA silencing (29):
Ot_Chr1_g02907, Ot_Chr1_g04292, Ot_Chr1_g14202, Ot_Chr1_g24703, Ot_Chr2_g06076, Ot_Chr2_g16267, Ot_Chr2_g17531, Ot_Chr2_g23444, Ot_Chr2_gn32525, Ot_Chr3_g12769, Ot_Chr3_g12770, Ot_Chr3_g18672, Ot_Chr3_g22286, Ot_Chr3_g26741, Ot_Chr3_gn33758, Ot_Chr3_gn34335, Ot_Chr4_g00318, Ot_Chr4_g22551, Ot_Chr5_g05186, Ot_Chr5_g05359, Ot_Chr5_g15234, Ot_Chr5_gn36108, Ot_Chr6_g01399, Ot_Chr6_g01895, Ot_Chr6_g12079,
Ot_Chr7_g09518, Ot_Chr9_g13979, Ot_Chr9_g14751, Ot_Un1_g16452
